Selenocompound metabolism - Mycolicibacillus koreensis
KEGG pathway mkr00450
Organism: Mycolicibacillus koreensis (Prokaryotes > Bacteria > Actinomycetota > Mycolicibacillus)
Projected from a reference pathway through KEGG orthologs, so not all of it need apply to this organism.
Class: Metabolism > Metabolism of other amino acids

## Reactions
- L-Selenocysteine => L-Alanine + Hydrogen selenide. L-Selenocysteine + Reduced acceptor <=> Hydrogen selenide + L-Alanine + Acceptor (R03599, EC 4.4.1.16). Catalysed by cysteine desulfurase / selenocysteine lyase: csd (MKOR_10250).
- Hydrogen selenide => Selenophosphoric acid. ATP + Hydrogen selenide + H2O <=> AMP + Selenophosphoric acid + Orthophosphate (R03595, EC 2.7.9.3). Catalysed by selenide, water dikinase: selD (MKOR_18770).
- L-Seryl-tRNA(Sec) + Selenophosphoric acid => L-Selenocysteinyl-tRNA(Sec). L-Seryl-tRNA(Sec) + Selenophosphoric acid <=> L-Selenocysteinyl-tRNA(Sec) + Orthophosphate (R08219, EC 2.9.1.1). Catalysed by L-seryl-tRNA(Ser) seleniumtransferase: selA (MKOR_18800).
- Selenate => Adenylyl selenate. ATP + Selenate <=> Diphosphate + Adenylyl selenate (R04929, EC 2.7.7.4). Catalysed by bifunctional enzyme CysN/CysC: cysNC (MKOR_01300); sulfate adenylyltransferase subunit 2: cysD (MKOR_01290).
- L-Selenocysteine => L-Selenocystathionine. O-Phosphorylhomoserine + L-Selenocysteine <=> L-Selenocystathionine + Orthophosphate (R04944, EC 2.5.1.48). Catalysed by cystathionine gamma-synthase: MKOR_17310, metB (MKOR_40190).
- L-Selenocystathionine => Selenohomocysteine. L-Selenocystathionine + H2O <=> Selenohomocysteine + Ammonia + Pyruvate (R04941, EC 4.4.1.13). Catalysed by cysteine-S-conjugate beta-lyase: MKOR_10020.
- Selenohomocysteine => L-Selenomethionine. Selenohomocysteine + 5-Methyltetrahydropteroyltri-L-glutamate <=> L-Selenomethionine + Tetrahydropteroyltri-L-glutamate (R09365, EC 2.1.1.13, 2.1.1.14). Catalysed by 5-methyltetrahydrofolate--homocysteine methyltransferase: MKOR_06430; 5-methyltetrahydropteroyltriglutamate--homocysteine methyltransferase: metE (MKOR_40710).
- L-Selenomethionine => Selenomethionyl-tRNA(Met). ATP + L-Selenomethionine + tRNA(Met) <=> AMP + Diphosphate + Selenomethionyl-tRNA(Met) (R04773, EC 6.1.1.10). Catalysed by methionyl-tRNA synthetase: metG (MKOR_39640).
- L-Selenocysteine => L-Selenocystathionine. O-Succinyl-L-homoserine + L-Selenocysteine <=> L-Selenocystathionine + Succinate (R04946, EC 2.5.1.48). Catalysed by cystathionine gamma-synthase: MKOR_17310, metB.
- Selenite => Hydrogen selenide. Hydrogen selenide + 3 NADP+ + 3 H2O <=> Selenite + 3 NADPH + 5 H+ (R03596, EC 1.8.1.9). Catalysed by thioredoxin reductase (NADPH): trx (MKOR_10210), trxB (MKOR_31030).
- Methylselenic acid => Methaneselenol. 2 NADPH + 2 H+ + Methylselenic acid <=> 2 NADP+ + 2 H2O + Methaneselenol (R09372, EC 1.8.1.9). Catalysed by thioredoxin reductase (NADPH): trx, trxB.
